One subsystem of EMBL GEMs Alkaliphilus peptidifermentans DSM 18978, a genome-scale metabolic model of Alkaliphilus peptidifermentans DSM 18978: 3 reactions and 4 genes.
The model file names no subsystems; reactions are grouped by the subsystem or pathway that their identifiers have in BiGG, VMH, KEGG or MetaCyc, so a group may be only a fragment of its pathway.

- ATP + Butyrate (n-C4:0) => ADP + Butanoyl phosphate in the cytosol. Butyrate kinase (EC 2.7.2.7), encoded by WP_091546520.1 or WP_091546523.1.
- Butanoyl-CoA + Phosphate <=> CoA + Butanoyl phosphate in the cytosol. Phosphate butyryltransferase (EC 2.3.1.19), encoded by WP_091545793.1 or WP_091546637.1.
- CO2 + H2O <=> H+ + Bicarbonate in the cytosol. HCO3 equilibration reaction (EC 4.2.1.1), spontaneous (no gene).

Genes: WP_091546520.1, WP_091546523.1, WP_091545793.1, WP_091546637.1

Subsystem: Butanoate metabolism